Carbohydrate metabolism > oxidative pentose phosphate pathway > non-oxidative phase > transketolase
Amborella trichopoda, MapMan bin assignment (PLAZA 5.0)

Identifier: 3.9.2.3
Parent bin: Carbohydrate metabolism > oxidative pentose phosphate pathway > non-oxidative phase

Genes assigned to this bin (3):
- ATR0680G141
- ATR0730G032
- ATR0680G392
